A KEGG organism pathway
Organism: Paenibacillus swuensis (Prokaryotes > Bacteria > Bacilli > Paenibacillus)
Derived from the reference map by orthology, which does not show that the pathway is active here.
Only part of this genome's gene assignments is listed here.

## Genes
secA (SY83_11080): preprotein translocase subunit SecA [K03070; EC 7.4.2.8]
SY83_11340: preprotein translocase subunit SecE [K03073]
SY83_11895: preprotein translocase subunit SecG [K03075]
SY83_11510: preprotein translocase subunit SecY [K03076]
SY83_15880: signal recognition particle [K03106; EC 3.6.5.4]
SY83_15870: fused signal recognition particle receptor [K03110]
SY83_13050: sec-independent protein translocase protein TatA [K03116]
SY83_13055: sec-independent protein translocase protein TatC [K03118]
SY83_13990: preprotein translocase subunit YajC [K03210]
SY83_06710: YidC/Oxa1 family membrane protein insertase [K03217]

This pathway is Bacterial secretion system - Paenibacillus swuensis.
KEGG pathway pswu03070
Class: Environmental Information Processing > Membrane transport
